MapMan bin: Chromatin organisation > DNA methylation
Species: Spirodela polyrhiza
Database: MapMan bin assignment (MapMan store resource 545)
Identifier: 12.5
Parent bin: Chromatin organisation
Child terms with annotated genes: Chromatin organisation > DNA methylation > RNA-directed DNA methylation (RdDM) pathway (19); Chromatin organisation > DNA methylation > RNA-independent DNA methylation (11); Chromatin organisation > DNA methylation > ROS1-mediated DNA demethylation (3); Chromatin organisation > DNA methylation > cytosine methylation reader activities (4)

Chromatin organisation > DNA methylation > RNA-directed DNA methylation (RdDM) pathway (19):
- spipo0g0013500
- spipo0g0094400
- spipo11g0002900
- spipo14g0036000
- spipo17g0013700
- spipo17g0040000
- spipo19g0015000
- spipo1g0054700
- spipo1g0074900
- spipo2g0015500
- spipo3g0000700
- spipo3g0017600
- spipo3g0075500
- spipo3g0088300
- spipo7g0048300
- spipo8g0021600
- spipo8g0064100
- spipo9g0003300
- spipo9g0056400

Chromatin organisation > DNA methylation > RNA-independent DNA methylation (11):
- spipo4g0063300
- spipo16g0021100
- spipo8g0048400
- spipo2g0025500
- spipo2g0084900
- spipo7g0053100
- spipo14g0001800
- spipo16g0034100
- spipo23g0002600
- spipo1g0063800
- spipo28g0002800

Chromatin organisation > DNA methylation > ROS1-mediated DNA demethylation (3):
spipo4g0044400 spipo18g0027300 spipo2g0042300

Chromatin organisation > DNA methylation > cytosine methylation reader activities (4):
spipo14g0000100 spipo24g0031500 spipo2g0001100 spipo10g0001800
